# Metabolism of xenobiotics by cytochrome P450 - Xiphophorus maculatus (southern platyfish)
KEGG pathway xma00980
Organism: Xiphophorus maculatus (southern platyfish) (Eukaryotes > Animals > Fishes > other Teleostei)
Derived from the reference map by orthology, which does not show that the pathway is active here.
Class: Metabolism > Xenobiotics biodegradation and metabolism

Reactions:
  (1R,2S)-Naphthalene 1,2-oxide => (1R)-Hydroxy-(2R)-glutathionyl-1,2-dihydronaphthalene. (1R,2S)-Naphthalene 1,2-oxide + Glutathione <=> (1R)-Hydroxy-(2R)-glutathionyl-1,2-dihydronaphthalene (R07002, EC 2.5.1.18). Catalysed by glutathione S-transferase: mgst1 (102234342), 102235650, mgst3a (102225310), mgst3b (102217223), 102232758, gsta.1 (102220455), 102235400, 102225805, 102225544, 102219186, mgst2 (102221360), gstr (102234727), 102234989, 102235253, 102217716, 102219952, gstt2 (102237314); glutathione S-transferase kappa 1: gstk1 (102217916).
  (1R,2S)-Naphthalene 1,2-oxide => 1,2-Dihydronaphthalene-1,2-diol. (1R,2S)-Naphthalene 1,2-oxide + H2O <=> 1,2-Dihydronaphthalene-1,2-diol (R07013, EC 3.3.2.9). Catalysed by microsomal epoxide hydrolase: ephx1 (102230310), ephx5 (102229129).
  1,2-Dihydronaphthalene-1,2-diol => Naphthalene-1,2-diol. 1,2-Dihydronaphthalene-1,2-diol + NADP+ <=> Naphthalene-1,2-diol + NADPH + H+ (R07015, EC 1.3.1.20). Catalysed by dihydrodiol dehydrogenase / D-xylose 1-dehydrogenase (NADP): 102231435, 102230657, 102231180.
  (1S,2R)-Naphthalene 1,2-oxide => (1R)-Glutathionyl-(2R)-hydroxy-1,2-dihydronaphthalene. (1S,2R)-Naphthalene 1,2-oxide + Glutathione <=> (1R)-Glutathionyl-(2R)-hydroxy-1,2-dihydronaphthalene (R07003, EC 2.5.1.18). Catalysed by glutathione S-transferase: mgst1, 102235650, mgst3a, mgst3b, 102232758, gsta.1, 102235400, 102225805, 102225544, 102219186, mgst2, gstr, 102234989, 102235253, 102217716, 102219952, gstt2; glutathione S-transferase kappa 1: gstk1.
  (1S,2R)-Naphthalene 1,2-oxide => (1S)-Hydroxy-(2S)-glutathionyl-1,2-dihydronaphthalene. (1S,2R)-Naphthalene 1,2-oxide + Glutathione <=> (1S)-Hydroxy-(2S)-glutathionyl-1,2-dihydronaphthalene (R07004, EC 2.5.1.18). Catalysed by glutathione S-transferase: mgst1, 102235650, mgst3a, mgst3b, 102232758, gsta.1, 102235400, 102225805, 102225544, 102219186, mgst2, gstr, 102234989, 102235253, 102217716, 102219952, gstt2; glutathione S-transferase kappa 1: gstk1.
  (1S,2R)-Naphthalene 1,2-oxide => 1,2-Dihydronaphthalene-1,2-diol. (1S,2R)-Naphthalene 1,2-oxide + H2O <=> 1,2-Dihydronaphthalene-1,2-diol (R07014, EC 3.3.2.9). Catalysed by microsomal epoxide hydrolase: ephx1, ephx5.
  1-Nitronaphthalene-7,8-oxide => 1-Nitro-7-hydroxy-8-glutathionyl-7,8-dihydronaphthalene. 1-Nitronaphthalene-7,8-oxide + Glutathione <=> 1-Nitro-7-hydroxy-8-glutathionyl-7,8-dihydronaphthalene (R07023, EC 2.5.1.18). Catalysed by glutathione S-transferase: mgst1, 102235650, mgst3a, mgst3b, 102232758, gsta.1, 102235400, 102225805, 102225544, 102219186, mgst2, gstr, 102234989, 102235253, 102217716, 102219952, gstt2; glutathione S-transferase kappa 1: gstk1.
  1-Nitronaphthalene-7,8-oxide => 1-Nitro-7-glutathionyl-8-hydroxy-7,8-dihydronaphthalene. 1-Nitronaphthalene-7,8-oxide + Glutathione <=> 1-Nitro-7-glutathionyl-8-hydroxy-7,8-dihydronaphthalene (R07024, EC 2.5.1.18). Catalysed by glutathione S-transferase: mgst1, 102235650, mgst3a, mgst3b, 102232758, gsta.1, 102235400, 102225805, 102225544, 102219186, mgst2, gstr, 102234989, 102235253, 102217716, 102219952, gstt2; glutathione S-transferase kappa 1: gstk1.
  1-Nitronaphthalene-5,6-oxide => 1-Nitro-5-hydroxy-6-glutathionyl-5,6-dihydronaphthalene. 1-Nitronaphthalene-5,6-oxide + Glutathione <=> 1-Nitro-5-hydroxy-6-glutathionyl-5,6-dihydronaphthalene (R07025, EC 2.5.1.18). Catalysed by glutathione S-transferase: mgst1, 102235650, mgst3a, mgst3b, 102232758, gsta.1, 102235400, 102225805, 102225544, 102219186, mgst2, gstr, 102234989, 102235253, 102217716, 102219952, gstt2; glutathione S-transferase kappa 1: gstk1.
  1-Nitronaphthalene-5,6-oxide => 1-Nitro-5-glutathionyl-6-hydroxy-5,6-dihydronaphthalene. 1-Nitronaphthalene-5,6-oxide + Glutathione <=> 1-Nitro-5-glutathionyl-6-hydroxy-5,6-dihydronaphthalene (R07026, EC 2.5.1.18). Catalysed by glutathione S-transferase: mgst1, 102235650, mgst3a, mgst3b, 102232758, gsta.1, 102235400, 102225805, 102225544, 102219186, mgst2, gstr, 102234989, 102235253, 102217716, 102219952, gstt2; glutathione S-transferase kappa 1: gstk1.
  1-Nitronaphthalene-5,6-oxide => 1-Nitro-5,6-dihydroxy-dihydronaphthalene. 1-Nitronaphthalene-5,6-oxide + H2O <=> 1-Nitro-5,6-dihydroxy-dihydronaphthalene (R07027, EC 3.3.2.9). Catalysed by microsomal epoxide hydrolase: ephx1, ephx5.
  Bromobenzene-3,4-oxide => 3,4-Dihydro-3-hydroxy-4-S-glutathionyl bromobenzene. Bromobenzene-3,4-oxide + Glutathione <=> 3,4-Dihydro-3-hydroxy-4-S-glutathionyl bromobenzene (R07069, EC 2.5.1.18). Catalysed by glutathione S-transferase: mgst1, 102235650, mgst3a, mgst3b, 102232758, gsta.1, 102235400, 102225805, 102225544, 102219186, mgst2, gstr, 102234989, 102235253, 102217716, 102219952, gstt2; glutathione S-transferase kappa 1: gstk1.
  Bromobenzene-3,4-oxide => Bromobenzene-3,4-dihydrodiol. Bromobenzene-3,4-oxide + H2O <=> Bromobenzene-3,4-dihydrodiol (R07071, EC 3.3.2.9). Catalysed by microsomal epoxide hydrolase: ephx1, ephx5.
  Bromobenzene-2,3-oxide => 2,3-Dihydro-2-S-glutathionyl-3-hydroxy bromobenzene. Bromobenzene-2,3-oxide + Glutathione <=> 2,3-Dihydro-2-S-glutathionyl-3-hydroxy bromobenzene (R07070, EC 2.5.1.18). Catalysed by glutathione S-transferase: mgst1, 102235650, mgst3a, mgst3b, 102232758, gsta.1, 102235400, 102225805, 102225544, 102219186, mgst2, gstr, 102234989, 102235253, 102217716, 102219952, gstt2; glutathione S-transferase kappa 1: gstk1.
  Bromobenzene-2,3-oxide => Bromobenzene-2,3-dihydrodiol. Bromobenzene-2,3-oxide + H2O <=> Bromobenzene-2,3-dihydrodiol (R07072, EC 3.3.2.9). Catalysed by microsomal epoxide hydrolase: ephx1, ephx5.
  Benzo[a]pyrene => Benzo[a]pyrene-4,5-oxide + Benzo[a]pyrene-9,10-oxide + Benzo[a]pyrene-7,8-oxide. Benzo[a]pyrene + NADPH + Oxygen + H+ <=> Benzo[a]pyrene-9,10-oxide + NADP+ + H2O (R07079, EC 1.14.14.1). Catalysed by cytochrome P450 family 1 subfamily B1: cyp1b1 (102221787).
  Benzo[a]pyrene-7,8-oxide => Benzo[a]pyrene-7,8-dihydrodiol. Benzo[a]pyrene-7,8-oxide + H2O <=> Benzo[a]pyrene-7,8-dihydrodiol (R07082, EC 3.3.2.9). Catalysed by microsomal epoxide hydrolase: ephx1, ephx5.
  Benzo[a]pyrene-7,8-dihydrodiol => 7,8-Dihydro-7-hydroxy-8-S-glutathionyl-benzo[a]pyrene. Benzo[a]pyrene-7,8-dihydrodiol + Glutathione <=> 7,8-Dihydro-7-hydroxy-8-S-glutathionyl-benzo[a]pyrene + H2O (R07084, EC 2.5.1.18). Catalysed by glutathione S-transferase: mgst1, 102235650, mgst3a, mgst3b, 102232758, gsta.1, 102235400, 102225805, 102225544, 102219186, mgst2, gstr, 102234989, 102235253, 102217716, 102219952, gstt2; glutathione S-transferase kappa 1: gstk1.
  Benzo[a]pyrene-7,8-dihydrodiol => Benzo[a]pyrene-7,8-dihydrodiol-9,10-oxide. Benzo[a]pyrene-7,8-dihydrodiol + NADPH + Oxygen + H+ <=> Benzo[a]pyrene-7,8-dihydrodiol-9,10-oxide + NADP+ + H2O (R07085, EC 1.14.14.1). Catalysed by cytochrome P450 family 1 subfamily B1: cyp1b1.
  9-Hydroxybenzo[a]pyrene => 9-Hydroxybenzo[a]pyrene-4,5-oxide. 9-Hydroxybenzo[a]pyrene + NADPH + Oxygen + H+ <=> 9-Hydroxybenzo[a]pyrene-4,5-oxide + NADP+ + H2O (R07087, EC 1.14.14.1). Catalysed by cytochrome P450 family 1 subfamily B1: cyp1b1.
  Benzo[a]pyrene-4,5-oxide => 4,5-Dihydro-4-hydroxy-5-S-glutathionyl-benzo[a]pyrene. Benzo[a]pyrene-4,5-oxide + Glutathione <=> 4,5-Dihydro-4-hydroxy-5-S-glutathionyl-benzo[a]pyrene (R07083, EC 2.5.1.18). Catalysed by glutathione S-transferase: mgst1, 102235650, mgst3a, mgst3b, 102232758, gsta.1, 102235400, 102225805, 102225544, 102219186, mgst2, gstr, 102234989, 102235253, 102217716, 102219952, gstt2; glutathione S-transferase kappa 1: gstk1.
  Benzo[a]pyrene => Benzo[a]pyrene-4,5-oxide + Benzo[a]pyrene-9,10-oxide + Benzo[a]pyrene-7,8-oxide. Benzo[a]pyrene + NADPH + Oxygen + H+ <=> Benzo[a]pyrene-7,8-oxide + NADP+ + H2O (R07080, EC 1.14.14.1). Catalysed by cytochrome P450 family 1 subfamily B1: cyp1b1.
  Benzo[a]pyrene => Benzo[a]pyrene-4,5-oxide + Benzo[a]pyrene-9,10-oxide + Benzo[a]pyrene-7,8-oxide. Benzo[a]pyrene + NADPH + Oxygen + H+ <=> Benzo[a]pyrene-4,5-oxide + NADP+ + H2O (R07081, EC 1.14.14.1). Catalysed by cytochrome P450 family 1 subfamily B1: cyp1b1.
  2,2-Dichloroacetaldehyde => S-(2,2-Dichloro-1-hydroxy)ethyl glutathione. 2,2-Dichloroacetaldehyde + Glutathione <=> S-(2,2-Dichloro-1-hydroxy)ethyl glutathione (R07091, EC 2.5.1.18). Catalysed by glutathione S-transferase: mgst1, 102235650, mgst3a, mgst3b, 102232758, gsta.1, 102235400, 102225805, 102225544, 102219186, mgst2, gstr, 102234989, 102235253, 102217716, 102219952, gstt2; glutathione S-transferase kappa 1: gstk1.
  1,1-Dichloroethylene epoxide => 2-(S-Glutathionyl)acetyl chloride. 1,1-Dichloroethylene epoxide + Glutathione <=> 2-(S-Glutathionyl)acetyl chloride + Hydrochloric acid (R07092, EC 2.5.1.18). Catalysed by glutathione S-transferase: mgst1, 102235650, mgst3a, mgst3b, 102232758, gsta.1, 102235400, 102225805, 102225544, 102219186, mgst2, gstr, 102234989, 102235253, 102217716, 102219952, gstt2; glutathione S-transferase kappa 1: gstk1.
  2-(S-Glutathionyl)acetyl chloride => 2-(S-Glutathionyl)acetyl glutathione. 2-(S-Glutathionyl)acetyl chloride + Glutathione <=> 2-(S-Glutathionyl)acetyl glutathione + Hydrochloric acid (R07094, EC 2.5.1.18). Catalysed by glutathione S-transferase: mgst1, 102235650, mgst3a, mgst3b, 102232758, gsta.1, 102235400, 102225805, 102225544, 102219186, mgst2, gstr, 102234989, 102235253, 102217716, 102219952, gstt2; glutathione S-transferase kappa 1: gstk1.
  Chloroacetyl chloride => S-(2-Chloroacetyl)glutathione. Chloroacetyl chloride + Glutathione <=> S-(2-Chloroacetyl)glutathione + Hydrochloric acid (R07093, EC 2.5.1.18). Catalysed by glutathione S-transferase: mgst1, 102235650, mgst3a, mgst3b, 102232758, gsta.1, 102235400, 102225805, 102225544, 102219186, mgst2, gstr, 102234989, 102235253, 102217716, 102219952, gstt2; glutathione S-transferase kappa 1: gstk1.
  Chloral hydrate => Trichloroacetate. Chloral hydrate + NAD+ <=> Trichloroacetate + NADH + H+ (R07104, EC 1.2.1.5). Catalysed by aldehyde dehydrogenase (NAD(P)+): aldh3b4 (102230203), aldh3b1 (102225391).
  Chloral hydrate => Trichloroethanol. Chloral hydrate + NADH + H+ <=> Trichloroethanol + NAD+ + H2O (R07105, EC 1.1.1.1). Catalysed by S-(hydroxymethyl)glutathione dehydrogenase / alcohol dehydrogenase: 102236323, 102236832, 102231979, 102231723, 102231461.
  Trichloroethanol <=> Trichloroethanol glucuronide. Trichloroethanol + UDP-glucuronate <=> Trichloroethanol glucuronide + UDP (R07106, EC 2.4.1.17). Catalysed by glucuronosyltransferase: 102230510, 102217646, 102223826, 102221376, 102224680, 102234833, 102235116, 102223570, 102217393, ugt5g1 (102218139), 106700291, 111610258, 102220859, 102221111, 102232176, 102219349.
  Trichloroethene => S-(1,2-Dichlorovinyl)glutathione. Trichloroethene + Glutathione <=> S-(1,2-Dichlorovinyl)glutathione + Hydrochloric acid (R07100, EC 2.5.1.18). Catalysed by glutathione S-transferase: mgst1, 102235650, mgst3a, mgst3b, 102232758, gsta.1, 102235400, 102225805, 102225544, 102219186, mgst2, gstr, 102234989, 102235253, 102217716, 102219952, gstt2; glutathione S-transferase kappa 1: gstk1.
  2-Bromoacetaldehyde => S-(Formylmethyl)glutathione. 2-Bromoacetaldehyde + Glutathione <=> S-(Formylmethyl)glutathione + Hydrobromic acid (R07116, EC 2.5.1.18). Catalysed by glutathione S-transferase: mgst1, 102235650, mgst3a, mgst3b, 102232758, gsta.1, 102235400, 102225805, 102225544, 102219186, mgst2, gstr, 102234989, 102235253, 102217716, 102219952, gstt2; glutathione S-transferase kappa 1: gstk1.
  1,2-Dibromoethane => Glutathione episulfonium ion. 1,2-Dibromoethane + Glutathione + H+ <=> Glutathione episulfonium ion + 2 Hydrobromic acid (R07113, EC 2.5.1.18). Catalysed by glutathione S-transferase: mgst1, 102235650, mgst3a, mgst3b, 102232758, gsta.1, 102235400, 102225805, 102225544, 102219186, mgst2, gstr, 102234989, 102235253, 102217716, 102219952, gstt2; glutathione S-transferase kappa 1: gstk1.
  Aflatoxin B1-exo-8,9-epoxide => Aflatoxin B1exo-8,9-epoxide-GSH. Aflatoxin B1-exo-8,9-epoxide + Glutathione <=> Aflatoxin B1exo-8,9-epoxide-GSH (R09409, EC 2.5.1.18). Catalysed by glutathione S-transferase: mgst1, 102235650, mgst3a, mgst3b, 102232758, gsta.1, 102235400, 102225805, 102225544, 102219186, mgst2, gstr, 102234989, 102235253, 102217716, 102219952, gstt2; glutathione S-transferase kappa 1: gstk1.
  Aflatoxin B1-exo-8,9-epoxide => Aflatoxin B1 diol. Aflatoxin B1-exo-8,9-epoxide + H2O <=> Aflatoxin B1 diol (R09410, EC 3.3.2.9). Catalysed by microsomal epoxide hydrolase: ephx1, ephx5.
  Aflatoxin B1 dialdehyde <=> 1,2,3,4-Tetrahydro-alpha,7-dihydroxy-beta-(hydroxymethyl)-9-methoxy-3,4-dioxocyclopenta[c][1]benzopyran-6-propanal (R09412). Catalysed by aflatoxin B1 aldehyde reductase: akr7a3 (102228956).
  1,2,3,4-Tetrahydro-alpha,7-dihydroxy-beta-(hydroxymethyl)-9-methoxy-3,4-dioxocyclopenta[c][1]benzopyran-6-propanal <=> 6-[2,3-Dihydroxy-1-(hydroxymethyl)propyl]-1,2-dihydro-7-hydroxy-9-methoxy-cyclopenta[c][1]benzopyran-3,4-dione (R09414). Catalysed by aflatoxin B1 aldehyde reductase: akr7a3.
  Aflatoxin B1 dialdehyde <=> alpha-(1,2-Dihydroxyethyl)-1,2,3,4-tetrahydro-7-hydroxy-9-methoxy-3,4-dioxocyclopenta[c][1]benzopyran-6-acetaldehyde (R09413). Catalysed by aflatoxin B1 aldehyde reductase: akr7a3.
  alpha-(1,2-Dihydroxyethyl)-1,2,3,4-tetrahydro-7-hydroxy-9-methoxy-3,4-dioxocyclopenta[c][1]benzopyran-6-acetaldehyde <=> 6-[2,3-Dihydroxy-1-(hydroxymethyl)propyl]-1,2-dihydro-7-hydroxy-9-methoxy-cyclopenta[c][1]benzopyran-3,4-dione (R09415). Catalysed by aflatoxin B1 aldehyde reductase: akr7a3.
  7,12-Dimethylbenz[a]anthracene => 1a,11b-Dihydro-4,9-dimethylbenz[a]anthra[3,4-b]oxirene. 7,12-Dimethylbenz[a]anthracene + Oxygen + NADPH + H+ <=> 1a,11b-Dihydro-4,9-dimethylbenz[a]anthra[3,4-b]oxirene + H2O + NADP+ (R09416, EC 1.14.14.1). Catalysed by cytochrome P450 family 1 subfamily B1: cyp1b1.
  1a,11b-Dihydro-4,9-dimethylbenz[a]anthra[3,4-b]oxirene => trans-3,4-Dihydro-3,4-dihydroxy-7,12-dimethylbenz[a]anthracene. 1a,11b-Dihydro-4,9-dimethylbenz[a]anthra[3,4-b]oxirene + H2O <=> trans-3,4-Dihydro-3,4-dihydroxy-7,12-dimethylbenz[a]anthracene (R09417, EC 3.3.2.9). Catalysed by microsomal epoxide hydrolase: ephx1, ephx5.
  trans-3,4-Dihydro-3,4-dihydroxy-7,12-dimethylbenz[a]anthracene => (1aalpha,2beta,3alpha,11calpha)-1a,2,3,11c-Tetrahydro-6,11-dimethylbenzo[6,7]phenanthro[3,4-b]oxirene-2,3-diol. trans-3,4-Dihydro-3,4-dihydroxy-7,12-dimethylbenz[a]anthracene + Oxygen + NADPH + H+ <=> (1aalpha,2beta,3alpha,11calpha)-1a,2,3,11c-Tetrahydro-6,11-dimethylbenzo[6,7]phenanthro[3,4-b]oxirene-2,3-diol + H2O + NADP+ (R09418, EC 1.14.14.1). Catalysed by cytochrome P450 family 1 subfamily B1: cyp1b1.
  4-(N-Nitrosomethylamino)-1-(3-pyridyl)-1-butanone => 4-(Methylnitrosamino)-1-(3-pyridyl)-1-butanol. 4-(N-Nitrosomethylamino)-1-(3-pyridyl)-1-butanone + NADPH + H+ <=> 4-(Methylnitrosamino)-1-(3-pyridyl)-1-butanol + NADP+ (R09420, EC 1.1.1.146, 1.1.1.184). Catalysed by carbonyl reductase 1: cbr1 (102228388), 102228648; corticosteroid 11-beta-dehydrogenase isozyme 1: 102233382, 102223004.
  Links 4-(Methylnitrosamino)-1-(3-pyridyl)-1-butanol and 4-(Methylnitrosamino)-1-(3-pyridyl)-1-butanol glucuronide. 4-(Methylnitrosamino)-1-(3-pyridyl)-1-butanol + UDP-glucuronate <=> 4-(Methylnitrosamino)-1-(3-pyridyl)-1-butanol glucuronide + UDP (R09426, EC 2.4.1.17). Catalysed by glucuronosyltransferase: 102230510, 102217646, 102223826, 102221376, 102224680, 102234833, 102235116, 102223570, 102217393, ugt5g1, 106700291, 111610258, 102220859, 102221111, 102232176, 102219349.
  Links 4-(Methylnitrosamino)-1-(3-pyridyl)-1-butanol and NNAL-N-glucuronide. 4-(Methylnitrosamino)-1-(3-pyridyl)-1-butanol + UDP-glucuronate <=> NNAL-N-glucuronide + UDP (R09427, EC 2.4.1.17). Catalysed by glucuronosyltransferase: 102230510, 102217646, 102223826, 102221376, 102224680, 102234833, 102235116, 102223570, 102217393, ugt5g1, 106700291, 111610258, 102220859, 102221111, 102232176, 102219349.
  7,12-Dimethylbenz[a]anthracene => 7,12-Dimethylbenz[a]anthracene 5,6-oxide. 7,12-Dimethylbenz[a]anthracene + Oxygen + NADPH + H+ <=> 7,12-Dimethylbenz[a]anthracene 5,6-oxide + H2O + NADP+ (R09442, EC 1.14.14.1). Catalysed by cytochrome P450 family 1 subfamily B1: cyp1b1.
  7,12-Dimethylbenz[a]anthracene 5,6-oxide => trans-5,6-Dihydro-5,6-dihydroxy-7,12-dimethylbenz[a]anthracene. 7,12-Dimethylbenz[a]anthracene 5,6-oxide + H2O <=> trans-5,6-Dihydro-5,6-dihydroxy-7,12-dimethylbenz[a]anthracene (R09443, EC 3.3.2.9). Catalysed by microsomal epoxide hydrolase: ephx1, ephx5.

Compounds on the reference map, across all species:
Nicotine; Naphthalene; 1,4-Naphthoquinone; Naphthalene-1,2-diol; 1,2-Dihydronaphthalene-1,2-diol; Chloroacetic acid; Trichloroethene; Aflatoxin B1; Chloral hydrate; Trichloroethanol; Benzo[a]pyrene; Bromobenzene; 1,2-Dibromoethane; TCE epoxide; Dichloroacetate; Trichloroacetate; Aflatoxin B1exo-8,9-epoxide-GSH; 2-Naphthol; 1-Naphthol; 1,1-Dichloroethylene; 1-Nitronaphthalene; 4-Bromophenol; 9-Hydroxybenzo[a]pyrene; 1,2-Naphthoquinone; 1,2-Dihydroxy-3,4-epoxy-1,2,3,4-tetrahydronaphthalene; 1,4-Dihydroxynaphthalene; (1R,2S)-Naphthalene 1,2-oxide; (1S,2R)-Naphthalene 1,2-oxide; 1-Nitrosonaphthalene; N-Hydroxy-1-aminonaphthalene; 1-Naphthylamine; (1R)-Hydroxy-(2R)-glutathionyl-1,2-dihydronaphthalene; (1S)-Hydroxy-(2S)-glutathionyl-1,2-dihydronaphthalene; (1R)-Glutathionyl-(2R)-hydroxy-1,2-dihydronaphthalene; (1R)-Hydroxy-(2R)-N-acetyl-L-cysteinyl-1,2-dihydronaphthalene; (1R)-N-Acetyl-L-cysteinyl-(2R)-hydroxy-1,2-dihydronaphthalene; (1S)-Hydroxy-(2S)-N-acetyl-L-cysteinyl-1,2-dihydronaphthalene; (1R,2R)-3-[(1,2-Dihydro-2-hydroxy-1-naphthalenyl)thio]-2-oxopropanoic acid; 1-Nitronaphthalene-5,6-oxide; 1-Nitro-5,6-dihydroxy-dihydronaphthalene; 1-Nitronaphthalene-7,8-oxide; 1-Nitro-7-hydroxy-8-glutathionyl-7,8-dihydronaphthalene; 1-Nitro-7-glutathionyl-8-hydroxy-7,8-dihydronaphthalene; 1-Nitro-5-hydroxy-6-glutathionyl-5,6-dihydronaphthalene; 1-Nitro-5-glutathionyl-6-hydroxy-5,6-dihydronaphthalene; Bromobenzene-3,4-oxide; Bromobenzene-2,3-oxide; 2-Bromophenol; Bromobenzene-2,3-dihydrodiol; 4-Bromocatechol; Bromobenzene-3,4-dihydrodiol; 4-Bromophenol-2,3-epoxide; 4-Bromo-3,5-cyclohexadiene-1,2-dione; 3,4-Dihydro-3-hydroxy-4-S-glutathionyl bromobenzene; 2,3-Dihydro-2-S-glutathionyl-3-hydroxy bromobenzene; Benzo[a]pyrene-9,10-oxide; Benzo[a]pyrene-7,8-oxide; Benzo[a]pyrene-4,5-oxide; Benzo[a]pyrene-7,8-dihydrodiol; Benzo[a]pyrene-7,8-dihydrodiol-9,10-oxide; 9-Hydroxybenzo[a]pyrene-4,5-oxide; 4,5-Dihydro-4-hydroxy-5-S-glutathionyl-benzo[a]pyrene; 7,8-Dihydro-7-hydroxy-8-S-glutathionyl-benzo[a]pyrene; 1,1-Dichloroethylene epoxide; 2,2-Dichloroacetaldehyde; Chloroacetyl chloride; 2,2-Dichloro-1,1-ethanediol; S-(2,2-Dichloro-1-hydroxy)ethyl glutathione; 2-S-Glutathionyl acetate; 2-(S-Glutathionyl)acetyl glutathione; S-(2-Chloroacetyl)glutathione; 2-(S-Glutathionyl)acetyl chloride; Chloral; Dichloroacetyl chloride; S-(1,2-Dichlorovinyl)glutathione; Trichloroethanol glucuronide; 2-Bromoacetaldehyde; S-(Formylmethyl)glutathione; Thiodiacetic acid; Thiodiacetic acid sulfoxide; Glutathione episulfonium ion; S-(2-Hydroxyethyl)glutathione; S-(2-Hydroxyethyl)-N-acetyl-L-cysteine; S-[2-(N7-Guanyl)ethyl]-N-acetyl-L-cysteine; 4-(N-Nitrosomethylamino)-1-(3-pyridyl)-1-butanone; Aflatoxin M1; 7,12-Dimethylbenz[a]anthracene; 1a,11b-Dihydro-4,9-dimethylbenz[a]anthra[3,4-b]oxirene; trans-3,4-Dihydro-3,4-dihydroxy-7,12-dimethylbenz[a]anthracene; (1aalpha,2beta,3alpha,11calpha)-1a,2,3,11c-Tetrahydro-6,11-dimethylbenzo[6,7]phenanthro[3,4-b]oxirene-2,3-diol; 7-Hydroxymethyl-12-methylbenz[a]anthracene; 7-Hydroxymethyl-12-methylbenz[a]anthracene sulfate; 4-[(Hydroxymethyl)nitrosoamino]-1-(3-pyridinyl)-1-butanone; 4-(Nitrosoamino)-1-(3-pyridinyl)-1-butanone; 4-Hydroxy-1-(3-pyridinyl)-1-butanone; 4-Hydroxy-4-(methylnitrosoamino)-1-(3-pyridinyl)-1-butanone; 4-Oxo-1-(3-pyridyl)-1-butanone; N-Nitrosomethanamine; 3-Succinoylpyridine; 4-(Methylnitrosamino)-1-(3-pyridyl)-1-butanol; 1-(Methylnitrosoamino)-4-(3-pyridinyl)-1,4-butanediol; 5-(3-Pyridyl)-2-hydroxytetrahydrofuran; gamma-Hydroxy-3-pyridinebutanoate; alpha-[3-[(Hydroxymethyl)nitrosoamino]propyl]-3-pyridinemethanol; alpha-[3-(Nitrosoamino)propyl]-3-pyridinemethanol; 1-(3-Pyridinyl)-1,4-butanediol; Aflatoxin Q1; Aflatoxin B1-exo-8,9-epoxide; Aflatoxin B1 diol; Aflatoxin B1 dialdehyde; 6-[2,3-Dihydroxy-1-(hydroxymethyl)propyl]-1,2-dihydro-7-hydroxy-9-methoxy-cyclopenta[c][1]benzopyran-3,4-dione; 1,2,3,4-Tetrahydro-alpha,7-dihydroxy-beta-(hydroxymethyl)-9-methoxy-3,4-dioxocyclopenta[c][1]benzopyran-6-propanal; alpha-(1,2-Dihydroxyethyl)-1,2,3,4-tetrahydro-7-hydroxy-9-methoxy-3,4-dioxocyclopenta[c][1]benzopyran-6-acetaldehyde; Aflatoxin-M1-8,9-epoxide; Aflatoxin B1-endo-8,9-epoxide; 4-(Methylnitrosamino)-1-(1-oxido-3-pyridinyl)-1-butanone; 4-(Methylnitrosamino)-1-(3-pyridyl-N-oxide)-1-butanol; 7,12-Dimethylbenz[a]anthracene 5,6-oxide; 4-(Methylnitrosamino)-1-(3-pyridyl)-1-butanol glucuronide; NNAL-N-glucuronide; trans-5,6-Dihydro-5,6-dihydroxy-7,12-dimethylbenz[a]anthracene
